# Cell cycle organisation > mitosis and meiosis > meiotic recombination > meiotic double strand break processing

Organism: Oryza sativa ssp. indica
Source: MapMan bin assignment (PLAZA 5.0)

Cell cycle organisation > mitosis and meiosis > meiotic recombination > meiotic double strand break processing > MRE11-RAD50-NBS1 (MRN) complex (3):
OsR498G0203863600.01 OsR498G0409343500.01 OsR498G1018946300.01

Cell cycle organisation > mitosis and meiosis > meiotic recombination > meiotic double strand break processing > regulatory protein for RAD50 nuclear import (PHS1) (1):
- OsR498G0612399800.01

Cell cycle organisation > mitosis and meiosis > meiotic recombination > meiotic double strand break processing > ssDNA endonuclease (COM1/SAE2) (1):
OsR498G0612934500.01

Identifier: 13.3.5.3
Parent bin: Cell cycle organisation > mitosis and meiosis > meiotic recombination
Child terms with annotated genes: Cell cycle organisation > mitosis and meiosis > meiotic recombination > meiotic double strand break processing > MRE11-RAD50-NBS1 (MRN) complex (3); Cell cycle organisation > mitosis and meiosis > meiotic recombination > meiotic double strand break processing > regulatory protein for RAD50 nuclear import (PHS1) (1); Cell cycle organisation > mitosis and meiosis > meiotic recombination > meiotic double strand break processing > ssDNA endonuclease (COM1/SAE2) (1)
